A KEGG organism pathway
Organism: Mesorhizobium amorphae (Prokaryotes > Bacteria > Alphaproteobacteria > Mesorhizobium)
Genes are placed on KEGG's reference pathway by orthology. The organism may not use every step.

Reaction sequence 1 (genes listed for only part of it):
Step 1: UDP-N-acetyl-alpha-D-glucosamine => UDP-3-O-(3-hydroxytetradecanoyl)-N-acetylglucosamine. (3R)-3-Hydroxytetradecanoyl-[acyl-carrier protein] + UDP-N-acetyl-alpha-D-glucosamine <=> Acyl-carrier protein + UDP-3-O-(3-hydroxytetradecanoyl)-N-acetylglucosamine (R04567, EC 2.3.1.129). Catalysed by UDP-N-acetylglucosamine acyltransferase: A6B35_18820.
Step 2: UDP-3-O-(3-hydroxytetradecanoyl)-N-acetylglucosamine => UDP-3-O-(3-hydroxytetradecanoyl)-D-glucosamine. UDP-3-O-(3-hydroxytetradecanoyl)-N-acetylglucosamine + H2O <=> UDP-3-O-(3-hydroxytetradecanoyl)-D-glucosamine + Acetate (R04587, EC 3.5.1.108). Catalysed by UDP-3-O-[3-hydroxymyristoyl] N-acetylglucosamine deacetylase: A6B35_22945.
Step 3: UDP-3-O-(3-hydroxytetradecanoyl)-D-glucosamine => UDP-2,3-bis(3-hydroxytetradecanoyl)glucosamine. UDP-3-O-(3-hydroxytetradecanoyl)-D-glucosamine + (3R)-3-Hydroxytetradecanoyl-[acyl-carrier protein] <=> UDP-2,3-bis(3-hydroxytetradecanoyl)glucosamine + Acyl-carrier protein (R04550, EC 2.3.1.191). Catalysed by UDP-3-O-[3-hydroxymyristoyl] glucosamine N-acyltransferase: A6B35_18810.
Step 4: UDP-2,3-bis(3-hydroxytetradecanoyl)glucosamine => Lipid X. UDP-2,3-bis(3-hydroxytetradecanoyl)glucosamine + H2O <=> UMP + Lipid X (R04549, EC 3.6.1.54). Catalysed by UDP-2,3-diacylglucosamine hydrolase: A6B35_18825.
Step 5: UDP-2,3-bis(3-hydroxytetradecanoyl)glucosamine + Lipid X => Lipid A disaccharide. UDP-2,3-bis(3-hydroxytetradecanoyl)glucosamine + Lipid X <=> UDP + Lipid A disaccharide (R04606, EC 2.4.1.182). Catalysed by lipid-A-disaccharide synthase: A6B35_18830.
Step 6: Lipid A disaccharide => 2,3,2'3'-Tetrakis(3-hydroxytetradecanoyl)-D-glucosaminyl-1,6-beta-D-glucosamine 1,4'-bisphosphate. ATP + Lipid A disaccharide <=> ADP + 2,3,2'3'-Tetrakis(3-hydroxytetradecanoyl)-D-glucosaminyl-1,6-beta-D-glucosamine 1,4'-bisphosphate (R04657, EC 2.7.1.130). Catalysed by tetraacyldisaccharide 4'-kinase: A6B35_16460.
Step 7: 2,3,2'3'-Tetrakis(3-hydroxytetradecanoyl)-D-glucosaminyl-1,6-beta-D-glucosamine 1,4'-bisphosphate => 3-Deoxy-D-manno-octulosonyl-lipid IV(A). 2,3,2'3'-Tetrakis(3-hydroxytetradecanoyl)-D-glucosaminyl-1,6-beta-D-glucosamine 1,4'-bisphosphate + CMP-3-deoxy-D-manno-octulosonate <=> 3-Deoxy-D-manno-octulosonyl-lipid IV(A) + CMP (R04658, EC 2.4.99.12). Catalysed by 3-deoxy-D-manno-octulosonic-acid transferase: A6B35_16455.
Step 8: 3-Deoxy-D-manno-octulosonyl-lipid IV(A) => KDO2-lipid IVA. 3-Deoxy-D-manno-octulosonyl-lipid IV(A) + CMP-3-deoxy-D-manno-octulosonate <=> KDO2-lipid IVA + CMP (R05074, EC 2.4.99.13). Catalysed by 3-deoxy-D-manno-octulosonic-acid transferase: A6B35_16455.
Step 9: KDO2-lipid IVA => Lauroyl-KDO2-lipid IV(A). Dodecanoyl-[acyl-carrier protein] + KDO2-lipid IVA <=> Lauroyl-KDO2-lipid IV(A) + Acyl-carrier protein (R05146, EC 2.3.1.241). Catalysed by Kdo2-lipid IVA lauroyltransferase/acyltransferase: A6B35_21580.
Step 10: Lauroyl-KDO2-lipid IV(A) => KDO2-lipid A. Reaction R05075. No gene is listed for this step.

Further reactions:
D-Arabinose 5-phosphate => 3-Deoxy-D-manno-octulosonate 8-phosphate. 3-Deoxy-D-manno-octulosonate 8-phosphate + Orthophosphate <=> Phosphoenolpyruvate + D-Arabinose 5-phosphate + H2O (R03254, EC 2.5.1.55). Catalysed by 2-dehydro-3-deoxyphosphooctonate aldolase (KDO 8-P synthase): A6B35_19530.
3-Deoxy-D-manno-octulosonate => CMP-3-deoxy-D-manno-octulosonate. CTP + 3-Deoxy-D-manno-octulosonate <=> Diphosphate + CMP-3-deoxy-D-manno-octulosonate (R03351, EC 2.7.7.38). Catalysed by 3-deoxy-manno-octulosonate cytidylyltransferase (CMP-KDO synthetase): A6B35_07370.
Sedoheptulose 7-phosphate <=> D-glycero-beta-D-manno-Heptose 7-phosphate (R05645, EC 5.3.1.28). Catalysed by D-sedoheptulose 7-phosphate isomerase: A6B35_26080.
D-glycero-beta-D-manno-Heptose 7-phosphate => D-glycero-beta-D-manno-Heptose 1,7-bisphosphate. ATP + D-glycero-beta-D-manno-Heptose 7-phosphate <=> ADP + D-glycero-beta-D-manno-Heptose 1,7-bisphosphate (R05646, EC 2.7.1.167). Catalysed by D-beta-D-heptose 7-phosphate kinase / D-beta-D-heptose 1-phosphate adenosyltransferase: A6B35_26085.
D-glycero-beta-D-manno-Heptose 1,7-bisphosphate => D-glycero-beta-D-manno-Heptose 1-phosphate. D-glycero-beta-D-manno-Heptose 1,7-bisphosphate + H2O <=> D-glycero-beta-D-manno-Heptose 1-phosphate + Orthophosphate (R05647, EC 3.1.3.82). Catalysed by D-glycero-D-manno-heptose 1,7-bisphosphate phosphatase: A6B35_26075.
D-glycero-beta-D-manno-Heptose 1-phosphate => ADP-D-glycero-beta-D-manno-heptose. ATP + D-glycero-beta-D-manno-Heptose 1-phosphate <=> Diphosphate + ADP-D-glycero-beta-D-manno-heptose (R05644, EC 2.7.7.70). Catalysed by D-beta-D-heptose 7-phosphate kinase / D-beta-D-heptose 1-phosphate adenosyltransferase: A6B35_26085.
ADP-D-glycero-beta-D-manno-heptose <=> ADP-L-glycero-beta-D-manno-heptose (R05176, EC 5.1.3.20). Catalysed by ADP-L-glycero-D-manno-heptose 6-epimerase: A6B35_26095.
Sedoheptulose 7-phosphate <=> D-glycero-alpha-D-manno-Heptose 7-phosphate (R09769, EC 5.3.1.28). Catalysed by D-sedoheptulose 7-phosphate isomerase: A6B35_26080.
D-glycero-alpha-D-manno-Heptose 1,7-bisphosphate => D-glycero-alpha-D-manno-Heptose 1-phosphate. D-glycero-alpha-D-manno-Heptose 1,7-bisphosphate + H2O <=> D-glycero-alpha-D-manno-Heptose 1-phosphate + Orthophosphate (R09771, EC 3.1.3.83). Catalysed by D-glycero-D-manno-heptose 1,7-bisphosphate phosphatase: A6B35_26075.
Octadecanoyl-[acyl-carrier protein] + H. pylori KDO2-lipid IVA <=> Stearoyl-KDO2-lipid IVA + Acyl-carrier protein (R12193, EC 2.3.1.-). Catalysed by Kdo2-lipid IVA lauroyltransferase/acyltransferase: A6B35_21580.
D-Arabinose 5-phosphate <=> D-Ribulose 5-phosphate (R01530, EC 5.3.1.13). Catalysed by arabinose-5-phosphate isomerase: A6B35_27910.
3-Deoxy-D-manno-octulosonyl-lipid IV(A) + CMP-3-deoxy-D-manno-octulosonate <=> Di[3-deoxy-D-manno-octulosonyl]-lipid IV(A) + CMP (R06285, EC 2.4.99.13). Catalysed by 3-deoxy-D-manno-octulosonic-acid transferase: A6B35_16455.

Other genes on the map:
A6B35_26105: lipopolysaccharide heptosyltransferase I [K02841; EC 2.4.99.23]
A6B35_19635: lipopolysaccharide heptosyltransferase II [K02843; EC 2.4.99.24]
A6B35_26100: lipopolysaccharide heptosyltransferase II [K02843; EC 2.4.99.24]
A6B35_12010: glycosyl transferase family 9 [K02849; EC 2.4.99.25]
A6B35_12150: ligase [K02847; EC 2.4.99.26]

This pathway is Lipopolysaccharide biosynthesis - Mesorhizobium amorphae.
KEGG pathway mamo00540
Class: Metabolism > Glycan biosynthesis and metabolism

Lipopolysaccharide (LPS) is the major component of the outer membrane of Gram-negative bacteria consisting of three domains: a hydrophobic anchor called lipid A, a non-repeating core oligosaccharide (OS) and a repetitive glycan polymer called O-antigen or O-polysaccharide (O-PS). The enzymes for the biosynthesis of lipid A are well conserved among Gram-negative bacterial species. The core OS connecting lipid A with O-antigen is divided into inner and outer parts. Five core types, K-12 and R1-R4, are identified in Escherichia coli, with the common inner part composed of Kdo (ketodeoxyoctulosonic acid) and Hep (heptose) residues and the outer part made of various sugar residues. O-antigen is the most variable part used for serotyping of pathogenic Escherichia coli, where about 170 types are known. All three domains are involved in toxicity, pathogenicity, antimicrobial resistance and other activities.
